Chlorophyll biosynthesis (light-independent) in Candidatus Synechococcus spongiarum

Class: Porphyrin-containing compound metabolism. Proteins placed by automatic annotation (unreviewed entries).

Member: magnesium-protoporphyrin IX monomethyl ester (oxidative) cyclase (EC 1.14.13.81). Genes: acsF (FLM9_913, A0A171DGN8)
  Mg-protoporphyrin IX 13-monomethyl ester + 3 NADPH + 3 O2 + 2 H(+) = 3,8-divinyl protochlorophyllide a + 3 NADP(+) + 5 H2O [RHEA:33235]
